Organism: Sporosarcina pasteurii. Proteins placed by automatic annotation (unreviewed entries).

Member: carnitine 3-dehydrogenase (EC 1.1.1.108). Genes: fadB2_2 (NCTC4822_01842, A0A380BXN3)
  carnitine + NAD(+) = 3-dehydrocarnitine + NADH + H(+) [RHEA:19265]

Pathway: carnitine metabolism (amine and polyamine metabolism) in Sporosarcina pasteurii.
